Other types of O-glycan biosynthesis - Lachancea thermotolerans
KEGG pathway lth00514
Organism: Lachancea thermotolerans (Eukaryotes > Fungi > Ascomycetes > Saccharomycetes)
Derived from the reference map by orthology, which does not show that the pathway is active here.
Class: Metabolism > Glycan biosynthesis and metabolism

Reactions:
- Dolichyl phosphate D-mannose + [Protein]-L-serine <=> Dolichyl phosphate + G13027 (R07620, EC 2.4.1.109). Catalysed by dolichyl-phosphate-mannose-protein mannosyltransferase: KLTH0B01650g, KLTH0D02266g, KLTH0D17336g, KLTH0F07326g, KLTH0F10252g.
- GDP-D-mannose + G13027 <=> GDP + G10737 (R09300, EC 2.4.1.-). Catalysed by alpha 1,2-mannosyltransferase: KLTH0E11726g, KLTH0E12144g, KLTH0G07942g.
- GDP-D-mannose + G10737 <=> GDP + G10842 (R09301, EC 2.4.1.-). Catalysed by alpha 1,2-mannosyltransferase: KLTH0E11726g, KLTH0E12144g, KLTH0G07942g.
- GDP-D-mannose + G10842 <=> GDP + G10843 (R09302). Catalysed by alpha 1,3-mannosyltransferase: KLTH0G19690g, KLTH0H07964g; alpha 1,3-mannosyltransferase: KLTH0G07986g; alpha 1,3-mannosyltransferase: KLTH0F13486g.
- GDP-D-mannose + G10843 <=> GDP + G11055 (R09303, EC 2.4.1.-). Catalysed by alpha 1,3-mannosyltransferase: KLTH0G19690g, KLTH0H07964g; alpha 1,3-mannosyltransferase: KLTH0G07986g; alpha 1,3-mannosyltransferase: KLTH0F13486g.
